D-alanine biosynthesis in Bartonella kosoyi

Class: Amino-acid biosynthesis. Proteins placed by automatic annotation (unreviewed entries).

Sub-pathway: D-alanine from L-alanine
Step 1 of 1: alanine racemase (EC 5.1.1.1). Genes: alr (D1093_08500, A0A5B9CZC1)
  L-alanine = D-alanine [RHEA:20249]
